Lipopolysaccharide biosynthesis in Achromobacter ruhlandii
Subsystem of 72557.38 (emmamglass/ProbioticsAndWomensHealth), a genome-scale metabolic model of Achromobacter ruhlandii. It holds 20 reactions and 29 genes.
The model file names no subsystems; reactions are grouped by the subsystem or pathway that their identifiers have in BiGG, VMH, KEGG or MetaCyc, so a group may be only a fragment of its pathway.
Identifiers like cpb:Cphamn1_2224 are KEGG genes, often of other species, which seem to stand in for this genome's matching genes.

reaction | equation | compartment | EC | gene rule | PMID
Udp-2,3-Diacylglucosamine Pyrophosphatase | H2O + UDP-2,3-bis(3-hydroxytetradecanoyl)glucosamine -> 2 H+ + UMP + Lipid X | cytosol | 3.6.1.54 | cpb:Cphamn1_2224 or adt:APT56_20270 | -
Udp-2,3-Bis(3-Hydroxytetradecanoyl)Glucosamine:2,3-Bis-(3-Hydroxytetradecanoyl)-Alpha-D-Glucosaminyl-1-Phosphate 2,3-Bis(3-Hydroxytetradecanoyl)-Glucosaminyltransferase | UDP-2,3-bis(3-hydroxytetradecanoyl)glucosamine + Lipid X <-> Lipid A disaccharide + UDP | cytosol | 2.4.1.182 | bacc:BRDCF_p905 or adt:APT56_12305 | -
Lipid-A 4'-Kinase | ATP + Lipid A disaccharide <-> ADP + H+ + Lipid IV(A) | cytosol | 2.7.1.130 | paeu:BN889_03330 or adt:APT56_18255 or neu:NE2164 | -
Cmp-3-Deoxy-D-Manno-Oct-2-Ulosonate:Lipid Iva 3-Deoxy-D-Manno-Oct-2-Ulosonate Transferase | Lipid IV(A) + CMP-KDO <-> KDO-lipid IV(A) + CMP + H+ | cytosol | 2.4.99.12 | adt:APT56_27325 or hhl:Halha_2401 | -
Cmp-3-Deoxy-D-Manno-Oct-2-Ulosonate:(Kdo)-Lipid Iva 3-Deoxy-D-Manno-Oct-2-Ulosonate Transferase | CMP-KDO + KDO-lipid IV(A) <-> kdo2-lipid iva + CMP + H+ | cytosol | 2.4.99.13 | adt:APT56_27325 or hhl:Halha_2401 | -
LAUROYLACYLTRAN-RXN | kdo2-lipid iva + Dodecanoyl-ACP <-> Lauroyl-KDO2-lipid IV(A) + ACP | cytosol | 2.3.1.-, 2.3.1.241 | adt:APT56_27175 or adt:APT56_27170 or gur:Gura_3613 | -
(R)-3-Hydroxytetradecanoly-[Acyl-Carrier-Protein]:Udp-N-Acetyl-Glucosamine 3-O-(3-Hydroxytetradecanoyl)Transferase | UDP-N-acetylglucosamine + H+ + HMA <-> UDP-3-O-(beta-hydroxymyristoyl)-N-acetylglucosamine + ACP | cytosol | 2.3.1.129 | adt:APT56_12300 | -
LpxC deacetylase | H2O + UDP-3-O-(beta-hydroxymyristoyl)-N-acetylglucosamine <-> UDP-3-O-(beta-hydroxymyristoyl)-D-glucosamine + Acetate | cytosol | 3.5.1.108 | bhp:BHAMNSH16_10135 or axx:ERS451415_00811 | -
(3R)-3-Hydroxymyristoyl-[Acyl-Carrier Protein]:Udp-3-O-[(3R)-3-Hydroxymyristoyl]-Alpha-D-Glucosamine N-Acetyltransferase | UDP-2,3-bis(3-hydroxytetradecanoyl)glucosamine + ACP <-> UDP-3-O-(beta-hydroxymyristoyl)-D-glucosamine + HMA | cytosol | 2.3.1.191 | adt:APT56_12290 | -
Atp:(Kdo)-Lipid Iva 3-Deoxy-Alpha-D-Manno-Oct-2-Ulopyranose 4-Phosphotransferase | ATP + KDO-lipid IV(A) <-> 4-O-Phospho-alpha-Kdo-(2->6)-lipid IVA + ADP + H+ | cytosol | 2.7.1.166 | sdn:Sden_3612 or adt:APT56_08965 | -
D-Glycero-Alpha-D-Manno-Heptose 1,7-Bisphosphate 7-Phosphohydrolase | (5R)-5-[(1R)-1-hydroxy-2-(phosphonatooxy)ethyl]-1-O-phosphonato-alpha-D-lyxopyranose + H2O <-> 1-O-phosphonato-D-glycero-alpha-D-manno-heptopyranose + Phosphate | cytosol | 3.1.3.83 | axo:NH44784_059551 or adt:APT56_04695 | -
2-Dehydro-3-deoxy-D-octonate-8-phosphate | H2O + Phosphoenolpyruvate + D-Arabinose5-phosphate -> 3-Deoxy-D-manno-octulosonate8-phosphate + Phosphate | cytosol | 2.5.1.55, 4.1.2.16 | adt:APT56_17835 | -
3-Deoxy-Manno-Octulosonate-8-Phosphatase | H2O + 3-Deoxy-D-manno-octulosonate8-phosphate -> Phosphate + KDO | cytosol | 3.1.3.45 | adt:APT56_26640 | -
CTP:3-deoxy-D-manno-octulosonate cytidylyltransferase | KDO + CTP -> CMP-KDO + PPi + H+ | cytosol | 2.7.7.38 | adt:APT56_18270 or lyj:FKV23_08795 | -
sedoheptulose 7-phosphate isomerase | Sedoheptulose7-phosphate <-> D-Glycero-D-manno-heptose7-phosphate | cytosol | 5.3.1.28 | axx:ERS451415_05905 | -
D-glycero-D-manno-heptose 7-phosphate kinase | D-Glycero-D-manno-heptose7-phosphate + ATP <-> D-Glycero-D-manno-heptose1-7-bisphosphate + ADP + H+ | cytosol | 2.7.1.167 | adt:APT56_07590 or mpa:MAP_3252 | -
D-Glycero-Beta-D-Manno-Heptose 1,7-Bisphosphate 7-Phosphohydrolase | H2O + D-Glycero-D-manno-heptose1-7-bisphosphate <-> Phosphate + D-Glycero-D-manno-heptose1-phosphate | cytosol | 3.1.3.82 | axo:NH44784_059551 or adt:APT56_04695 | -
D-glycero-D-manno-hepose 1-phosphate adenyltransferase | D-Glycero-D-manno-heptose1-phosphate + ATP -> ADP-D-glycero-D-manno-heptose + PPi | cytosol | 2.7.7.70 | adt:APT56_02660 or mpa:MAP_3252 | -
ADP-D-glycero-D-manno-heptose 6-epimerase | ADP-D-glycero-D-manno-heptose <-> ADP-L-glycero-D-manno-heptose | cytosol | 5.1.3.20 | adt:APT56_07595 | -
D-glycero-alpha-D-manno-heptose 7-phosphate aldose-ketose-isomerase | Sedoheptulose7-phosphate <-> (5R)-5-[(1R)-1-hydroxy-2-(phosphonatooxy)ethyl]-alpha-D-lyxopyranose | cytosol | 5.3.1.28 | axx:ERS451415_05905 | -

Genes: adt:APT56_27325, hhl:Halha_2401, sdn:Sden_3612, adt:APT56_08965, adt:APT56_02660, mpa:MAP_3252, bacc:BRDCF_p905, adt:APT56_12305, adt:APT56_27175, adt:APT56_27170, gur:Gura_3613, adt:APT56_18270, lyj:FKV23_08795, adt:APT56_07590, cpb:Cphamn1_2224, adt:APT56_20270, paeu:BN889_03330, adt:APT56_18255, neu:NE2164, axo:NH44784_059551, adt:APT56_04695, adt:APT56_12300, bhp:BHAMNSH16_10135, axx:ERS451415_00811, adt:APT56_12290, adt:APT56_17835, axx:ERS451415_05905, adt:APT56_07595, adt:APT56_26640